Organism: Blastomonas natatoria. Proteins placed by automatic annotation (unreviewed entries).

Sub-pathway: AMP from IMP
Step 1 of 2: adenylosuccinate synthase (EC 6.3.4.4). Genes: purA (C7451_10648, A0A2V3V2J1)
  IMP + L-aspartate + GTP = N(6)-(1,2-dicarboxyethyl)-AMP + GDP + phosphate + 2 H(+) [RHEA:15753]
Step 2 of 2: adenylosuccinate lyase (EC 4.3.2.2). Genes: C7451_11021 (A0A2V3UWR2)
  N(6)-(1,2-dicarboxyethyl)-AMP = fumarate + AMP [RHEA:16853]
  (2S)-2-[5-amino-1-(5-phospho-beta-D-ribosyl)imidazole-4-carboxamido]succinate = 5-amino-1-(5-phospho-beta-D-ribosyl)imidazole-4-carboxamide + fumarate [RHEA:23920]

Pathway: AMP biosynthesis via de novo pathway (purine metabolism) in Blastomonas natatoria.
